One subsystem of EMBL GEMs Porphyromonas crevioricanis ATCC 55563, a genome-scale metabolic model of Porphyromonas crevioricanis ATCC 55563: 4 reactions and 2 genes.
The model file names no subsystems; reactions are grouped by the subsystem or pathway that their identifiers have in BiGG, VMH, KEGG or MetaCyc, so a group may be only a fragment of its pathway.

- 2-Oxoglutarate + L-Isoleucine <-> (S)-3-Methyl-2-oxopentanoate + L-Glutamate in the cytosol. Isoleucine transaminase (EC 2.6.1.42), encoded by WP_023938524.1.
- 2-Oxoglutarate + L-Leucine <-> 4-Methyl-2-oxopentanoate + L-Glutamate in the cytosol. Leucine transaminase (EC 2.6.1.67), encoded by WP_023938524.1.
- 2-Oxoglutarate + L-Valine <-> 3-Methyl-2-oxobutanoate + L-Glutamate in the cytosol. Valine transaminase (EC 2.6.1.6), encoded by WP_023938524.1.
- L-Threonine -> 2-Oxobutanoate + Ammonium in the cytosol. L-threonine deaminase (EC 4.3.1.19), encoded by WP_036889515.1.

Genes: WP_023938524.1, WP_036889515.1

Subsystem: Valine, leucine, and isoleucine metabolism